Pathway: Naphthalene degradation - Iamia sp. SCSIO 61187
KEGG pathway iam00626
Organism: Iamia sp. SCSIO 61187 (Prokaryotes > Bacteria > Actinomycetota > Iamia)
Derived from the reference map by orthology, which does not show that the pathway is active here.
Class: Metabolism > Xenobiotics biodegradation and metabolism

Reactions:
* 1-Hydroxymethylnaphthalene => 1-Naphthaldehyde. 1-Hydroxymethylnaphthalene + NAD+ <=> 1-Naphthaldehyde + NADH + H+ (R06917, EC 1.1.1.1). Catalysed by alcohol dehydrogenase, propanol-preferring: HC251_01500, HC251_02640, HC251_14570, HC251_14590.
* (2-Naphthyl)methanol => 2-Naphthaldehyde. (2-Naphthyl)methanol + NAD+ <=> 2-Naphthaldehyde + NADH + H+ (R06927, EC 1.1.1.1). Catalysed by alcohol dehydrogenase, propanol-preferring: HC251_01500, HC251_02640, HC251_14570, HC251_14590.
